Exopolysaccharide biosynthesis - Christiangramia flava
KEGG pathway gfl00543
Organism: Christiangramia flava (Prokaryotes > Bacteria > Bacteroidota > Christiangramia)
The steps and any description are KEGG's general ones. This genome's genes are matched to them by orthology.
Class: Metabolism > Glycan biosynthesis and metabolism

Extracellular polysaccharides or exopolysaccharides (EPS) are diverse macromolecules synthesized by microorganisms and secreted into the surrounding environment. Major parts of biofilms for bacterial communities are formed by exopolysaccharides, such as colonic acid, alginate, Psl polysaccharide, poly-N-acetyl-glucosamine and vibrio polysaccharide. Other examples of EPSs include amylovoran and stewartan in plant-pathogenic bacteria, as well as industrially used xanthan.

Genes:
- GRFL_1937: Colanic acid biosynthesis acetyltransferase WcaF [K03818; EC 2.3.1.-]
- GRFL_1708: putative poly(beta-D-mannuronate) O-acetylase [K19294]
- GRFL_2672: putative poly(beta-D-mannuronate) O-acetylase [K19294]
- GRFL_2729: Glycosyl transferase, group 2 family protein [K11936; EC 2.4.1.-]
- GRFL_3223: Serine acetyltransferase [K00640; EC 2.3.1.30]
- GRFL_0095: GumL protein [K13665]
- GRFL_2367: GumL protein [K13665]
